One subsystem of EMBL GEMs Legionella saoudiensis LH SWC, a genome-scale metabolic model of Legionella saoudiensis LH SWC: 16 reactions and 9 genes.
The model file names no subsystems; reactions are grouped by the subsystem or pathway that their identifiers have in BiGG, VMH, KEGG or MetaCyc, so a group may be only a fragment of its pathway.

- L-Lysine + O2 => CO2 + H+ + H2O + 5-Aminopentanamide in the cytosol. Lysine oxygenase (EC 1.13.12.2), no gene assigned.
- H2O + 5-Aminopentanamide => 5-Aminopentanoate + Ammonia in the cytosol. APENTAMAH (EC 3.5.1.30), no gene assigned.
- 2-Oxoglutarate + 5-Aminopentanoate <=> L-Glutamate + 5-Oxopentanoate in the cytosol. 5-aminopentanoate:2-oxoglutarate aminotransferase (EC 2.6.1.48), no gene assigned.
- L-Glutamate + 2 Oxoadipate <=> 2-Oxoglutarate + L 2 Aminoadipate in the cytosol. 2 aminoadipate transaminase (EC 2.6.1.39), no gene assigned.
- 2-Oxoglutarate + D-Lysine <=> D-Glutamate + 6-Amino-2-oxohexanoate in the cytosol. D Lysine2 oxoglutarate aminotransferase, no gene assigned.
- 6-Amino-2-oxohexanoate <=> H2O + Delta1-Piperideine-2-carboxylate in the cytosol. PPD2CSPp spontaneous cyclization reaction, no gene assigned.
- H+ + NADPH + Delta1-Piperideine-2-carboxylate => NADP+ + L-Pipecolate in the cytosol. L PipecolateNADP 2 oxidoreductase (EC 1.5.1.21), no gene assigned.
- O2 + L-Pipecolate => H+ + Hydrogen peroxide + 2,3,4,5-Tetrahydropyridine-2-carboxylate in the cytosol. L Pipecolateoxygen 1 6 oxidoreductase (EC 1.5.3.7), no gene assigned.
- H+ + H2O + 2,3,4,5-Tetrahydropyridine-2-carboxylate <=> L 2 Aminoadipate 6 semialdehyde in the cytosol. AAPSAS (EC 1.2.1.31, 1.4.1.18), no gene assigned.
- H2O + NAD+ + L 2 Aminoadipate 6 semialdehyde => 2 H+ + NADH + L 2 Aminoadipate in the cytosol. L-aminoadipate-semialdehyde dehydrogenase (NADH) (EC 1.2.1.31), encoded by WP_058534905.1.
- H2O + NAD+ + 5-Oxopentanoate => 2 H+ + NADH + Glutarate in the cytosol. Glutarate-semialdehyde:NAD+ oxidoreductase (EC 1.2.1.20), encoded by WP_058533667.1 or WP_058534402.1 or WP_058534650.1 or WP_058534986.1.
- ATP + CoA + Glutarate => ADP + Phosphate + Glutaryl-CoA in the cytosol. Glutaryl-CoA synthetase (EC 6.2.1.6), encoded by WP_058533375.1.
- FAD + H+ + Glutaryl-CoA => Crotonoyl-CoA + CO2 + FADH2 in the cytosol. Glutaryl-CoA dehydrogenase (citosol) (EC 1.3.99.7), encoded by WP_058534500.1.
- L-Lysine <=> D-Lysine in the cytosol. Lysine racemase (EC 5.1.1.9), no gene assigned.
- H+ + 2 Oxoadipate + Lipoamide => CO2 + S-Glutaryldihydrolipoamide in the cytosol. 2 Oxoadipatelipoamde 2 oxidoreductase decarboxylating and acceptor succinylating (EC 1.2.4.2), encoded by WP_058533373.1.
- CoA + S-Glutaryldihydrolipoamide => Dihydrolipoamide + Glutaryl-CoA in the cytosol. Glutaryl CoAdihydrolipoamide S succinyltransferase (EC 2.3.1.61), encoded by WP_058533372.1.

Genes: WP_058534905.1, WP_058533375.1, WP_058533372.1, WP_058534500.1, WP_058533373.1, WP_058533667.1, WP_058534402.1, WP_058534650.1, WP_058534986.1

Subsystem: Lysine metabolism